A KEGG organism pathway
Organism: Enterobacter sp. FY-07 (Prokaryotes > Bacteria > Enterobacteria > Enterobacter)
Projected from a reference pathway through KEGG orthologs, so not all of it need apply to this organism.

[Reactions]
  D-Glucose 1-phosphate => dTDP-glucose. dTTP + D-Glucose 1-phosphate <=> Diphosphate + dTDP-glucose (R02328, EC 2.7.7.24). Catalysed by glucose-1-phosphate thymidylyltransferase: rmlA (AKI40_1749).
  dTDP-glucose => dTDP-4-oxo-6-deoxy-D-glucose. dTDP-glucose <=> dTDP-4-oxo-6-deoxy-D-glucose + H2O (R06513, EC 4.2.1.46). Catalysed by dTDP-glucose 4,6-dehydratase: rmlB (AKI40_1748).

[Compounds on the reference map, across all species]
D-Glucose 1-phosphate; dTDP-glucose; dTDP-4-amino-4,6-dideoxy-D-glucose; Acarbose; dTDP-4-oxo-6-deoxy-D-glucose; Validamycin A; 2-epi-5-epi-Valiolone; 2-epi-5-epi-Valiolone 7-phosphate; 5-epi-Valiolone 7-phosphate; 5-epi-Valiolone; 2-Keto-5-epi-valiolone; Valienone; Valienone 7-phosphate; Salbostatin; Cetoniacytone A; Validoxylamine A; alpha-D-Sedoheptulopyranose 7-phosphate; Acarbose 7IV-phosphate; 5-epi-Valiolol 7-phosphate; 1-epi-Valienol 7-phosphate; 1,7-Diphospho-1-epi-valienol; NDP-1-epi-valienol 7-phosphate; dTDP-acarviose-7-phosphate; 1-epi-Valienol 1-phosphate; NDP-1-epi-valienol; Salbostatin 6'-phosphate; Validamine 7-phosphate; Validone 7-phosphate; Validoxylamine A 7'-phosphate; 2-Amino-5-epi-valiolone; 2-Aminovalienone; Cetoniacytone B; Validamycin B; Valienol 1-phosphate; GDP-valienol; Valienol 7-phosphate

This pathway is Acarbose and validamycin biosynthesis - Enterobacter sp. FY-07.
KEGG pathway enf00525
Class: Metabolism > Biosynthesis of other secondary metabolites

[Related pathways]
  Pentose phosphate pathway; Amino sugar and nucleotide sugar metabolism
